Organism: Bifidobacterium erythrocebi. Proteins placed by automatic annotation (unreviewed entries).

Sub-pathway: AMP from IMP
Step 1 of 2: adenylosuccinate synthase (EC 6.3.4.4). Genes: purA (G1C98_1664, A0A7Y0EWZ8)
  IMP + L-aspartate + GTP = N(6)-(1,2-dicarboxyethyl)-AMP + GDP + phosphate + 2 H(+) [RHEA:15753]

Pathway: AMP biosynthesis via de novo pathway (purine metabolism) in Bifidobacterium erythrocebi.
